Butanoate metabolism in Mesorhizobium australicum B5P
Subsystem of EMBL GEMs Mesorhizobium australicum B5P, a genome-scale metabolic model of Mesorhizobium australicum B5P. It holds 3 reactions and 3 genes.
The model file names no subsystems; reactions are grouped by the subsystem or pathway that their identifiers have in BiGG, VMH, KEGG or MetaCyc, so a group may be only a fragment of its pathway.

reaction | equation | compartment | EC | gene rule | PMID
Acetoin dehydrogenase | Nicotinamide adenine dinucleotide + R Acetoin -> H+ + Nicotinamide adenine dinucleotide - reduced + Diacetyl | cytosol | 1.1.1.303 | WP_085464125.1 | -
Acetoin dehydrogenase | Nicotinamide adenine dinucleotide phosphate + R Acetoin -> H+ + Nicotinamide adenine dinucleotide phosphate - reduced + Diacetyl | cytosol | - | WP_085464125.1 | -
HCO3 equilibration reaction | CO2 + H2O <-> H+ + Bicarbonate | cytosol | 4.2.1.1 | WP_085464410.1 or WP_085467151.1 (can also be spontaneous) | -